Organism: Paramagnetospirillum marisnigri. Proteins placed by automatic annotation (unreviewed entries).

Sub-pathway: lipid IV(A) from (3R)-3-hydroxytetradecanoyl-[acyl-carrier-protein] and UDP-N-acetyl-alpha-D-glucosamine
Step 1 of 6: acyl-[acyl-carrier-protein]--UDP-N-acetylglucosamine O-acyltransferase (EC 2.3.1.129). Genes: lpxA (A6A04_08740, A0A178M5C1)
  a (3R)-hydroxyacyl-[ACP] + UDP-N-acetyl-alpha-D-glucosamine = a UDP-3-O-[(3R)-3-hydroxyacyl]-N-acetyl-alpha-D-glucosamine + holo-[ACP] [RHEA:67812]
Step 2 of 6: UDP-3-O-acyl-N-acetylglucosamine deacetylase (EC 3.5.1.108). Genes: lpxC (A6A04_00785, A0A178MUC1)
  a UDP-3-O-[(3R)-3-hydroxyacyl]-N-acetyl-alpha-D-glucosamine + H2O = a UDP-3-O-[(3R)-3-hydroxyacyl]-alpha-D-glucosamine + acetate [RHEA:67816]
Step 6 of 6: tetraacyldisaccharide 4'-kinase (EC 2.7.1.130). Genes: lpxK (A6A04_04465, A0A178MIM0)
  a lipid A disaccharide + ATP = a lipid IVA + ADP + H(+) [RHEA:67840]

Pathway: lipid IV(A) biosynthesis (glycolipid biosynthesis) in Paramagnetospirillum marisnigri.
